Organism: Danio rerio

Inferred computationally, by protein orthology, from the curated human pathway; names of forms and residue numbers follow that pathway's proteins.

Steps (the source gives no order):

Step 1: CBL ubiquitinates PI3K
Inputs: K48polyUb + FYN-like kinases:p(Y731)-CBL:GRB2:p85-containing Class 1A PI3Ks
Outputs: FYN-like kinases:p(Y731)-CBL:GRB2:Ubiquitinated p85-containing Class 1A PI3Ks
Compartment: cytosol
Where:
  FYN-like kinases:p(Y731)-CBL:GRB2:p85-containing Class 1A PI3Ks = complex of Homologues of GRB2-1, phospho-cbl {O4'-phospho-L-tyrosine at 731, O4'-phospho-L-tyrosine at 700, O4'-phospho-L-tyrosine at 774}, FYN-like kinases, p85-containing Class 1A PI3Ks
  Homologues of GRB2-1 = any of grb2a, grb2b
  FYN-like kinases = any of FYN (fynb), HCK, SYK, YES1
  p85-containing Class 1A PI3Ks = any of PI3K alpha, PI3K beta, PI3K delta
  PI3K alpha = complex of PI3K-regulatory subunits, PIK3CA
  PI3K-regulatory subunits = any of PIK3R1, PIK3R2, pik3r3a
  PI3K beta = complex of PIK3CB, PI3K-regulatory subunits
  PI3K delta = complex of PI3K-regulatory subunits, PIK3CD
  FYN-like kinases:p(Y731)-CBL:GRB2:Ubiquitinated p85-containing Class 1A PI3Ks = complex of Homologues of GRB2-1, phospho-cbl {O4'-phospho-L-tyrosine at 731, O4'-phospho-L-tyrosine at 700, O4'-phospho-L-tyrosine at 774}, FYN-like kinases, K63polyUb-p85-containing Class 1A PI3Ks
  K63polyUb-p85-containing Class 1A PI3Ks = any of K63polyUb-PI3K alpha, K63polyUb-PI3K beta, K63polyUb-PI3K delta
  K63polyUb-PI3K alpha = complex of K63polyUb-PI3K-regulatory subunits, PIK3CA
  K63polyUb-PI3K-regulatory subunits = any of K63polyUb-PIK3R1, K63polyUb-PIK3R2, K63polyUb-PIK3R3 (pik3r3a)
  K63polyUb-PIK3R1: with ubiquitinylated lysine
  K63polyUb-PIK3R2: with ubiquitinylated lysine
  K63polyUb-PIK3R3 (pik3r3a): with ubiquitinylated lysine
  K63polyUb-PI3K beta = complex of PIK3CB, K63polyUb-PI3K-regulatory subunits
  K63polyUb-PI3K delta = complex of K63polyUb-PI3K-regulatory subunits, PIK3CD
References, PMID: 11087752, 18374639, 11994499

Step 2: CBL binds CRK
Inputs: phospho-cbl {O4'-phospho-L-tyrosine at 731, O4'-phospho-L-tyrosine at 700, O4'-phospho-L-tyrosine at 774} + CRK, CRKL
Outputs: p(Y700,731,774)-CBL:CRK
Compartment: cytosol
Where:
  CRK, CRKL = any of CRKL, CRK
  p(Y700,731,774)-CBL:CRK = complex of phospho-cbl {O4'-phospho-L-tyrosine at 731, O4'-phospho-L-tyrosine at 700, O4'-phospho-L-tyrosine at 774}, CRK, CRKL
References, PMID: 8649859, 8626543

Step 3: CBL, GRB2, FYN and PI3K p85 subunit are constitutively associated
Inputs: Homologues of GRB2-1 + CBL + FYN-like kinases + p85-containing Class 1A PI3Ks
Outputs: FYN-like kinases:CBL:GRB2:p85-containing Class 1A PI3Ks
Compartment: cytosol
Where:
  FYN-like kinases:CBL:GRB2:p85-containing Class 1A PI3Ks = complex of Homologues of GRB2-1, CBL, FYN-like kinases, p85-containing Class 1A PI3Ks
References, PMID: 9890970, 8995358, 9590251, 7629144, 9259313, 7537740, 8621719

Members (15): cbl, crk, crkl, fynb, grb2a, grb2b, hck, pik3ca, pik3cb, pik3cd, pik3r1, pik3r2, pik3r3a, syk, yes1

Pathway: Regulation of signaling by CBL
Reactome R-DRE-912631

Parent pathway: Interleukin-3, Interleukin-5 and GM-CSF signaling

References, PMID: 9890970, 8995358, 11526404, 9590251, 7629144, 9461587, 9414268, 7537740, 18374639, 8621719, 11994499